Ubiquinone and other terpenoid-quinone biosynthesis in Bianquea renquensis
Subsystem of 2763661.3 (emmamglass/ProbioticsAndWomensHealth), a genome-scale metabolic model of Bianquea renquensis. It holds 13 reactions and 9 genes.
The model file names no subsystems; reactions are grouped by the subsystem or pathway that their identifiers have in BiGG, VMH, KEGG or MetaCyc, so a group may be only a fragment of its pathway.
Gene identifiers with a prefix, such as oni:Osc7112_3696, appear to be sequence matches in KEGG and can belong to other species.

1. R05614 (rxn32357_c), EC 2.1.1.64
   2-Octaprenyl-3-methyl-5-hydroxy-6-methoxy-1,4-benzoquinone + S-Adenosyl-L-methionine <-> Ubiquinone-8 + S-Adenosyl-homocysteine + 3 H+  (cytosol)
   Genes: oni:Osc7112_3696

2. S-Adenosyl-L-Methionine:3-(All-Trans-Octaprenyl)Benzene-1,2-Diol 2-O-Methyltransferase (rxn03395_c), EC 2.1.1.222
   2-Octaprenyl-6-hydroxyphenol + S-Adenosyl-L-methionine <-> 2-Octaprenyl-6-methoxyphenol + S-Adenosyl-homocysteine + H+  (cytosol)
   Genes: oni:Osc7112_3696

3. S-Adenosyl-L-Methionine:3-Polyprenylcatechol 1-O-Methyltransferase; (rxn33220_c), EC 2.1.1.-, 2.1.1.222
   3-Polyprenylcatechol + S-Adenosyl-L-methionine <-> 2-Polyprenyl-6-methoxyphenol + S-Adenosyl-homocysteine + H+  (cytosol)
   Genes: oni:Osc7112_3696

4. R08781 (rxn15785_c), EC 2.1.1.114, 2.1.1.64
   2-Polyprenyl-3-methyl-5-hydroxy-6-methoxy-1,4-benzoquinone + S-Adenosyl-L-methionine <-> S-Adenosyl-homocysteine + Q  (cytosol)
   Genes: oni:Osc7112_3696

5. R08774 (rxn15783_c), EC 2.1.1.201
   2-Polyprenyl-6-methoxy-1,4-benzoquinone + S-Adenosyl-L-methionine <-> 2-Polyprenyl-3-methyl-6-methoxy-1,4-benzoquinone + S-Adenosyl-homocysteine + H+  (cytosol)
   Genes: mox:DAMO_2589 or ccha:ELD05_13145

6. S-Adenosyl-L-Methione:Demethylmenaquinone Methyltransferase (rxn06831_c), EC 2.1.1.163
   2dmmq7 + S-Adenosyl-L-methionine <-> S-Adenosyl-homocysteine + H+ + mql7  (cytosol)
   Genes: mox:DAMO_2589 or ccha:ELD05_13145

7. S-adenosyl-L-methione:demethylmenaquinol methyltransferase (rxn16584_c), EC 2.1.1.163
   Demethylmenaquinol + S-Adenosyl-L-methionine <-> S-Adenosyl-homocysteine + H+ + Menaquinol  (cytosol)
   Genes: mox:DAMO_2589 or ccha:ELD05_13145

8. Nadh:Menaquinone Oxidoreductase (rxn11156_c), EC 1.6.5.2
   mql7 + NADH + H+ <-> Menaquinol + NAD  (cytosol)
   Genes: mtp:Mthe_1261 or dat:HRM2_16600

9. rxn03397_c, EC 2.1.1.201
   2-Octaprenyl-6-methoxy-1,4-benzoquinone + S-Adenosyl-L-methionine -> 2-Octaprenyl-3-methyl-6-methoxy-1,4-benzoquinone + S-Adenosyl-homocysteine + H+  (cytosol)
   Genes: mox:DAMO_2589 or ccha:ELD05_13145

10. rxn04674 (rxn04674_c), EC 2.1.1.163
   Demethylphylloquinone + S-Adenosyl-L-methionine -> Vitamin K1 + S-Adenosyl-homocysteine + H+  (cytosol)
   Genes: mox:DAMO_2589 or ccha:ELD05_13145

11. Tyrosine Transaminase (rxn37937_c), EC 2.6.1.1, 2.6.1.5, 2.6.1.57
   L-Tyrosine + 2-Oxoglutarate <-> p-hydroxyphenylpyruvate + L-Glutamate  (cytosol)
   Genes: cbar:PATL70BA_0099 or mdv:C5Q96_00430 or carg:RSJ17_02305

12. R07502 (rxn23798_c), EC 5.5.1.24
   2,3-Dimethyl-5-phytylquinol -> gamma-Tocopherol  (cytosol)
   Genes: cpy:Cphy_1141

13. R07503 (rxn23799_c)
   2-Methyl-6-phytylquinol -> delta-Tocopherol  (cytosol)
   Genes: cpy:Cphy_1141